# Ribosome biogenesis in eukaryotes - Sylvia atricapilla (blackcap)
KEGG pathway sati03008
Organism: Sylvia atricapilla (blackcap) (Eukaryotes > Animals > Birds > Passeriformes)
Genes are placed on KEGG's reference pathway by orthology. The organism may not use every step.
Only part of this genome's gene assignments is listed here.
Class: Genetic Information Processing > Translation

Ribosomes are the cellular factories responsible for making proteins. In eukaryotes, ribosome biogenesis involves the production and correct assembly of four rRNAs and about 80 ribosomal proteins. It requires hundreds of factors not present in the mature particle. In the absence of these proteins, ribosome biogenesis is stalled and cell growth is terminated even under optimal growth conditions. The primary pre-rRNA transcript is assembled into the 90S pre-ribosome, which contains both 40S and 60S assembly factors. Within this complex, the pre-rRNA is cleaved. pre-60S ribosomes are subjected to several sequential processing steps in the nucleoplasm involving numerous assembly intermediates before it is exported to the cytoplasm and matured into the 60S ribosomal subunit. The pre-40S ribosome is matured to the small ribosomal subunit in the cytoplasm by cleavage.

## Genes
* POP1 (136370499): (RefSeq) ribonucleases P/MRP protein subunit POP1 [K01164; EC 3.1.26.5]
* 136374957: small subunit 18S ribosomal RNA [K01979]
* 136374958: large subunit 28S/25S ribosomal RNA [K01982]
* CSNK2A2 (136366488): casein kinase II subunit alpha [K03097; EC 2.7.11.1]
* CSNK2A1 (136368504): casein kinase II subunit alpha [K03097; EC 2.7.11.1]
* EIF6 (136368333): translation initiation factor 6 [K03264]
* POP5 (136368856): (RefSeq) ribonuclease P/MRP protein subunit POP5 isoform X1 [K03537; EC 3.1.26.5]
* POP4 (136366676): (RefSeq) ribonuclease P protein subunit p29 isoform X1 [K03538; EC 3.1.26.5]
* RPP30 (136364182): (RefSeq) ribonuclease P protein subunit p30 [K03539; EC 3.1.26.5]
* DROSHA (136365590): ribonuclease III [K03685; EC 3.1.26.3]
* GTPBP4 (136358749): nucleolar GTP-binding protein [K06943]
* RIOK1 (136364809): RIO kinase 1 [K07178; EC 2.7.11.1]
* 136373847: LOW QUALITY PROTEIN: serine/threonine-protein kinase RIO2-like [K07179; EC 2.7.11.1]
* 136373848: LOW QUALITY PROTEIN: serine/threonine-protein kinase RIO2-like [K07179; EC 2.7.11.1]
* NMD3 (136365333): 60S ribosomal export protein NMD3 [K07562]
* RAN (136369115): (RefSeq) GTP-binding nuclear protein Ran [K07936]
* RCL1 (136373533): RNA 3'-terminal phosphate cyclase-like protein [K11108]
* GAR1 (136360512): H/ACA ribonucleoprotein complex subunit 1 [K11128]
* NHP2 (136367597): H/ACA ribonucleoprotein complex subunit 2 [K11129]
* DKC1 (136370536): H/ACA ribonucleoprotein complex subunit 4 [K11131; EC 5.4.99.-]
* NOB1 (136366375): RNA-binding protein NOB1 [K11883]
* XRN1 (136365668): (RefSeq) 5'-3' exoribonuclease 1 isoform X1 [K12618; EC 3.1.13.-]
* XRN2 (136359747): (RefSeq) 5'-3' exoribonuclease 2 isoform X1 [K12619; EC 3.1.13.-]
* SNU13 (136361700): U4/U6 small nuclear ribonucleoprotein SNU13 [K12845]
* REXO2 (136371064): oligoribonuclease [K13288; EC 3.1.-.-]
* NXT2 (136370595): NTF2-related export protein 1/2 [K14285]
* XPO1 (136359691): (RefSeq) exportin-1 [K14290]
* NAT10 (136362140): N-acetyltransferase 10 [K14521; EC 2.3.1.-]
* RPP38 (136359930): (RefSeq) ribonuclease P protein subunit p38 [K14523; EC 3.1.26.5]
* RPP25 (136367207): (RefSeq) ribonuclease P protein subunit p25 [K14525; EC 3.1.26.5]
* RPP25L (136373511): (RefSeq) ribonuclease P protein subunit p25-like protein [K14525; EC 3.1.26.5]
* RPP40 (136364993): (RefSeq) ribonuclease P protein subunit p40 [K14530; EC 3.1.26.5]
* EFL1 (136367010): ribosome assembly protein 1 [K14536; EC 3.6.5.-]
* GNL2 (136371242): nuclear GTP-binding protein [K14537]
* GNL3 (136366041): nuclear GTP-binding protein [K14538]
* LSG1 (136365703): large subunit GTPase 1 [K14539; EC 3.6.1.-]
* NOL6 (136374347): U3 small nucleolar RNA-associated protein 22 [K14544]
* RRP7A (136361725): ribosomal RNA-processing protein 7 [K14545]
* WDR43 (136359580): U3 small nucleolar RNA-associated protein 5 [K14546]
* UTP4 (136366383): U3 small nucleolar RNA-associated protein 4 [K14548]
* UTP15 (136374577): U3 small nucleolar RNA-associated protein 15 [K14549]
* HEATR1 (136359233): U3 small nucleolar RNA-associated protein 10 [K14550]
* WDR75 (136363348): NET1-associated nuclear protein 1 (U3 small nucleolar RNA-associated protein 17) [K14552]
* UTP18 (136369217): U3 small nucleolar RNA-associated protein 18 [K14553]
* WDR36 (136374560): U3 small nucleolar RNA-associated protein 21 [K14554]
* TBL3 (136367985): U3 small nucleolar RNA-associated protein 13 [K14555]
* WDR3 (136375590): U3 small nucleolar RNA-associated protein 12 [K14556]
* UTP6 (136369517): U3 small nucleolar RNA-associated protein 6 [K14557]
* PWP2 (136358176): periodic tryptophan protein 2 [K14558]
* MPHOSPH10 (136367128): U3 small nucleolar RNA-associated protein MPP10 [K14559]
* IMP3 (136358715): U3 small nucleolar ribonucleoprotein protein IMP3 [K14560]
* NOP56 (136360345): nucleolar protein 56 [K14564]
* NOP58 (136363413): nucleolar protein 58 [K14565]
* FCF1 (136363010): U3 small nucleolar RNA-associated protein 24 [K14566]
* UTP14A (136370432): U3 small nucleolar RNA-associated protein 14 [K14567]
* BMS1 (136364298): ribosome biogenesis protein BMS1 [K14569]
* REXO5 (136367832): RNA exonuclease [K14570; EC 3.1.-.-]
* REXO1 (136371918): RNA exonuclease [K14570; EC 3.1.-.-]
* NVL (136359545): ribosome biogenesis ATPase [K14571]
* MDN1 (136358948): midasin [K14572]
* RBM28 (136361206): nucleolar protein 4 [K14573]
* SBDS (136369974): ribosome maturation protein SDO1 [K14574]
* AFG2A (136360711): ATPase family gene 2 protein homolog A [K14575]
* AK6 (136373623): adenylate kinase [K18532; EC 2.7.4.3]
